Pathway: Fructose and mannose metabolism - Achromobacter seleniivolatilans
KEGG pathway asel00051
Organism: Achromobacter seleniivolatilans (Prokaryotes > Bacteria > Betaproteobacteria > Achromobacter)
Derived from the reference map by orthology, which does not show that the pathway is active here.
Class: Metabolism > Carbohydrate metabolism

## GDP-Man biosynthesis, Fru-6P => GDP-Man (module M01000, complete in this genome)
1) D-Fructose 6-phosphate <=> D-Mannose 6-phosphate. D-Mannose 6-phosphate <=> D-Fructose 6-phosphate (R00772, EC 5.3.1.8). Catalysed by mannose-1-phosphate guanylyltransferase / mannose-6-phosphate isomerase: RAS12_01260.
2) D-Mannose 6-phosphate <=> D-Mannose 1-phosphate (R01818, EC 5.4.2.8). Catalysed by phosphomannomutase / phosphoglucomutase: RAS12_01285, RAS12_26425.
3) D-Mannose 1-phosphate => GDP-mannose. GTP + D-Mannose 1-phosphate <=> Diphosphate + GDP-mannose (R00885, EC 2.7.7.13). Catalysed by mannose-1-phosphate guanylyltransferase / mannose-6-phosphate isomerase: RAS12_01260.

## GDP-L-Fuc biosynthesis, GDP-Man => GDP-L-Fuc (module M01016, complete in this genome)
1) GDP-mannose => GDP-4-dehydro-6-deoxy-D-mannose. GDP-mannose <=> GDP-4-dehydro-6-deoxy-D-mannose + H2O (R00888, EC 4.2.1.47). Catalysed by GDPmannose 4,6-dehydratase: gmd (RAS12_01250).
2) GDP-4-dehydro-6-deoxy-D-mannose => GDP-L-fucose. GDP-L-fucose + NADP+ <=> GDP-4-dehydro-6-deoxy-D-mannose + NADPH + H+ (R05692, EC 1.1.1.271). Catalysed by GDP-L-fucose synthase: RAS12_01245.

## Further reactions
* D-Fructose 1,6-bisphosphate => D-Fructose 6-phosphate. D-Fructose 1,6-bisphosphate + H2O <=> D-Fructose 6-phosphate + Orthophosphate (R00762, EC 3.1.3.11). Catalysed by fructose-1,6-bisphosphatase I: RAS12_13710.
* D-Fructose 1,6-bisphosphate <=> D-Glyceraldehyde 3-phosphate. D-Fructose 1,6-bisphosphate <=> Glycerone phosphate + D-Glyceraldehyde 3-phosphate (R01068, EC 4.1.2.13). Catalysed by fructose-bisphosphate aldolase, class II: fba (RAS12_29045).
* D-Glyceraldehyde 3-phosphate <=> Glycerone phosphate (R01015, EC 5.3.1.1). Catalysed by triosephosphate isomerase (TIM): tpiA (RAS12_16210).
* D-Fructose 1-phosphate <=> Glycerone phosphate + D-Glyceraldehyde (R02568, EC 4.1.2.13). Catalysed by fructose-bisphosphate aldolase, class II: fba.
* D-Mannose => D-Mannose 6-phosphate. Protein N(pi)-phospho-L-histidine + D-Mannose <=> Protein histidine + D-Mannose 6-phosphate (R02630, EC 2.7.1.191). Catalysed by mannose PTS system EIIA component: RAS12_11495.
* L-Fuculose 1-phosphate => (S)-Lactaldehyde + Glycerone phosphate. L-Fuculose 1-phosphate <=> Glycerone phosphate + (S)-Lactaldehyde (R02262, EC 4.1.2.17). Catalysed by L-fuculose-phosphate aldolase: RAS12_00130.
* 2-Dehydro-3-deoxy-L-fuconate => 2,4-Diketo-3-deoxy-L-fuconate. 2-Dehydro-3-deoxy-L-fuconate + NAD+ <=> 2,4-Diketo-3-deoxy-L-fuconate + NADH + H+ (R10690, EC 1.1.1.434). Catalysed by 2-dehydro-3-deoxy-L-fuconate 4-dehydrogenase: RAS12_25410, RAS12_26720.

## Modules complete in this genome
* GDP-L-Fuc biosynthesis, GDP-Man => GDP-L-Fuc (M01016)
* GDP-Man biosynthesis, Fru-6P => GDP-Man (M01000)
